Organism: Paractinoplanes atraurantiacus. Proteins placed by automatic annotation (unreviewed entries).

Member: purine-nucleoside phosphorylase (EC 2.4.2.1). Genes: SAMN05421748_103146 (A0A285GZX0)
  a purine D-ribonucleoside + phosphate = a purine nucleobase + alpha-D-ribose 1-phosphate [RHEA:19805]

Pathway: purine nucleoside salvage (purine metabolism) in Paractinoplanes atraurantiacus.
